Pathway: Alanine, aspartate and glutamate metabolism - Camelus ferus (Wild Bactrian camel)
KEGG pathway cfr00250
Organism: Camelus ferus (Wild Bactrian camel) (Eukaryotes > Animals > Mammals > Artiodactyla)
Projected from a reference pathway through KEGG orthologs, so not all of it need apply to this organism.
Class: Metabolism > Amino acid metabolism

GABA (gamma-Aminobutyrate) shunt (module M00027, complete in this genome)
1) L-Glutamate => 4-Aminobutanoate. L-Glutamate <=> 4-Aminobutanoate + CO2 (R00261, EC 4.1.1.15). Catalysed by glutamate decarboxylase: 102522812, GAD1 (102510783), GAD2 (102507923).
2) 4-Aminobutanoate <=> Succinate semialdehyde. 4-Aminobutanoate + 2-Oxoglutarate <=> Succinate semialdehyde + L-Glutamate (R01648, EC 2.6.1.19). Catalysed by 4-aminobutyrate aminotransferase / (S)-3-amino-2-methylpropionate transaminase: ABAT (102505473).
3) Succinate semialdehyde => Succinate. Succinate semialdehyde + NAD+ + H2O <=> Succinate + NADH + H+ (R00713, EC 1.2.1.24). Catalysed by succinate-semialdehyde dehydrogenase: ALDH5A1 (102518028).

Further reactions
- L-Glutamate <=> Ammonia + 2-Oxoglutarate. L-Glutamate + NAD+ + H2O <=> 2-Oxoglutarate + Ammonia + NADH + H+ (R00243, EC 1.4.1.3). Catalysed by glutamate dehydrogenase (NAD(P)+): GLUD1 (102524420), 102520324.
- L-Glutamate <=> Ammonia + 2-Oxoglutarate. L-Glutamate + NADP+ + H2O <=> 2-Oxoglutarate + Ammonia + NADPH + H+ (R00248, EC 1.4.1.3). Catalysed by glutamate dehydrogenase (NAD(P)+): GLUD1, 102520324.
- L-Glutamate => L-Glutamine. ATP + L-Glutamate + Ammonia <=> ADP + Orthophosphate + L-Glutamine (R00253, EC 6.3.1.2). Catalysed by glutamine synthetase: GLUL (102511121), 102516936.
- L-Glutamine => Ammonia + L-Glutamate. L-Glutamine + H2O <=> L-Glutamate + Ammonia (R00256, EC 3.5.1.2, 6.3.5.5). Catalysed by glutaminase: GLS2 (102515577), GLS (102510232); carbamoyl-phosphate synthase / aspartate carbamoyltransferase / dihydroorotase: CAD (102513447).
- Ammonia => Carbamoyl phosphate. 2 ATP + Ammonia + CO2 + H2O <=> 2 ADP + Orthophosphate + Carbamoyl phosphate (R00149, EC 6.3.4.16). Catalysed by carbamoyl-phosphate synthase (ammonia): CPS1 (102516394).
- L-Glutamine => Carbamoyl phosphate. 2 ATP + L-Glutamine + HCO3- + H2O <=> 2 ADP + Orthophosphate + L-Glutamate + Carbamoyl phosphate (R00575, EC 6.3.5.5). Catalysed by carbamoyl-phosphate synthase / aspartate carbamoyltransferase / dihydroorotase: CAD.
- 2-Oxoglutaramate => 2-Oxoglutarate. 2-Oxoglutaramate + H2O <=> 2-Oxoglutarate + Ammonia (R00269, EC 3.5.1.3). Catalysed by omega-amidase: NIT2 (102519791).
- L-Glutamine => D-Glucosamine 6-phosphate. L-Glutamine + D-Fructose 6-phosphate <=> L-Glutamate + D-Glucosamine 6-phosphate (R00768, EC 2.6.1.16). Catalysed by glutamine---fructose-6-phosphate transaminase (isomerizing): GFPT2 (102518319), GFPT1 (102514951).
- L-Glutamine => 5-Phosphoribosylamine. 5-Phosphoribosylamine + Diphosphate + L-Glutamate <=> L-Glutamine + 5-Phospho-alpha-D-ribose 1-diphosphate + H2O (R01072, EC 2.4.2.14). Catalysed by amidophosphoribosyltransferase: PPAT (102518719).
- (S)-1-Pyrroline-5-carboxylate <=> L-Glutamate. (S)-1-Pyrroline-5-carboxylate + NAD+ + 2 H2O <=> L-Glutamate + NADH + H+ (R00707, EC 1.2.1.88). Catalysed by 1-pyrroline-5-carboxylate dehydrogenase: ALDH4A1 (102505548).
- (S)-1-Pyrroline-5-carboxylate <=> L-Glutamate. (S)-1-Pyrroline-5-carboxylate + NADP+ + 2 H2O <=> L-Glutamate + NADPH + H+ (R00708, EC 1.2.1.88). Catalysed by 1-pyrroline-5-carboxylate dehydrogenase: ALDH4A1.
- Citrate => beta-Citryl-L-glutamate. ATP + Citrate + L-Glutamate <=> ADP + Orthophosphate + beta-Citryl-L-glutamate (R10677, EC 6.3.1.17). Catalysed by beta-citrylglutamate/N-acetylaspartylglutamate synthase: RIMKLB (102503881).
- L-Alanine <=> Pyruvate. L-Alanine + 2-Oxoglutarate <=> Pyruvate + L-Glutamate (R00258, EC 2.6.1.2). Catalysed by alanine transaminase: GPT (102522153), GPT2 (102511186).
- L-Alanine => Pyruvate. L-Alanine + Glyoxylate <=> Pyruvate + Glycine (R00369, EC 2.6.1.44). Catalysed by alanine-glyoxylate transaminase / (R)-3-amino-2-methylpropionate-pyruvate transaminase: AGXT2 (102515152); alanine-glyoxylate transaminase / serine-glyoxylate transaminase / serine-pyruvate transaminase: AGXT (102506707).
- 2-Oxosuccinamate => Oxaloacetate. 2-Oxosuccinamate + H2O <=> Oxaloacetate + Ammonia (R00348, EC 3.5.1.3). Catalysed by omega-amidase: NIT2.
- L-Aspartate <=> Oxaloacetate. L-Aspartate + 2-Oxoglutarate <=> Oxaloacetate + L-Glutamate (R00355, EC 2.6.1.1). Catalysed by aspartate aminotransferase, cytoplasmic: GOT1 (102517386), GOT1L1 (102520685); aspartate aminotransferase, mitochondrial: GOT2 (102523299).
- L-Aspartate => Oxaloacetate. L-Aspartate + H2O + Oxygen <=> Oxaloacetate + Ammonia + Hydrogen peroxide (R00357, EC 1.4.3.2). Catalysed by L-amino-acid oxidase: 102517966, IL4I1 (102515461), 102508990.
- D-Aspartate => Oxaloacetate. D-Aspartate + H2O + Oxygen <=> Oxaloacetate + Ammonia + Hydrogen peroxide (R00359, EC 1.4.3.1). Catalysed by D-aspartate oxidase: DDO (102510004).
- L-Asparagine => L-Aspartate. L-Asparagine + H2O <=> L-Aspartate + Ammonia (R00485, EC 3.5.1.1). Catalysed by L-asparaginase / beta-aspartyl-peptidase: ASRGL1 (102507717).
- L-Aspartate => N-Acetyl-L-aspartate. Acetyl-CoA + L-Aspartate <=> CoA + N-Acetyl-L-aspartate (R00487, EC 2.3.1.17). Catalysed by aspartate N-acetyltransferase: ASPNAT (102505541).
- N-Acetyl-L-aspartate => L-Aspartate. N-Acetyl-L-aspartate + H2O <=> Acetate + L-Aspartate (R00488, EC 3.5.1.15). Catalysed by aspartoacylase: 102519504, ASPA (116669147).
- L-Aspartate <=> L-Asparagine. ATP + L-Aspartate + L-Glutamine + H2O <=> AMP + Diphosphate + L-Asparagine + L-Glutamate (R00578, EC 6.3.5.4). Catalysed by asparagine synthase (glutamine-hydrolysing): ASNS (102514719).
- L-Aspartate => N6-(1,2-Dicarboxyethyl)-AMP. GTP + IMP + L-Aspartate <=> GDP + Orthophosphate + N6-(1,2-Dicarboxyethyl)-AMP (R01135, EC 6.3.4.4). Catalysed by adenylosuccinate synthase: ADSS1 (102512547), ADSS2 (102513739).
- N6-(1,2-Dicarboxyethyl)-AMP => Fumarate. N6-(1,2-Dicarboxyethyl)-AMP <=> Fumarate + AMP (R01083, EC 4.3.2.2). Catalysed by adenylosuccinate lyase: ADSL (102518310).
- L-Aspartate => N-Carbamoyl-L-aspartate. Carbamoyl phosphate + L-Aspartate <=> Orthophosphate + N-Carbamoyl-L-aspartate (R01397, EC 2.1.3.2). Catalysed by carbamoyl-phosphate synthase / aspartate carbamoyltransferase / dihydroorotase: CAD.
- L-Aspartate => N-(L-Arginino)succinate. ATP + L-Citrulline + L-Aspartate <=> AMP + Diphosphate + N-(L-Arginino)succinate (R01954, EC 6.3.4.5). Catalysed by argininosuccinate synthase: ASS1 (102518270).
- N-(L-Arginino)succinate => Fumarate. N-(L-Arginino)succinate <=> Fumarate + L-Arginine (R01086, EC 4.3.2.1). Catalysed by argininosuccinate lyase: ASL (102505969).
- N-Acetyl-L-aspartate => N-Acetylaspartylglutamate. ATP + N-Acetyl-L-aspartate + L-Glutamate <=> ADP + Orthophosphate + N-Acetylaspartylglutamate (R10678, EC 6.3.2.41, 6.3.2.42). Catalysed by beta-citrylglutamate/N-acetylaspartylglutamate synthase: RIMKLB; N-acetylaspartylglutamate/N-acetylaspartylglutamylglutamate synthase: RIMKLA (102522941).
- N-Acetylaspartylglutamate => N-Acetyl-L-aspartate. N-Acetylaspartylglutamate + H2O <=> N-Acetyl-L-aspartate + L-Glutamate (R10687, EC 3.4.17.21). Catalysed by glutamate carboxypeptidase II (folate hydrolase 1): FOLH1B (102510657).
- N-Acetylaspartylglutamate => N-Acetylaspartylglutamylglutamate. ATP + N-Acetylaspartylglutamate + L-Glutamate <=> ADP + Orthophosphate + N-Acetylaspartylglutamylglutamate (R10693, EC 6.3.2.42). Catalysed by N-acetylaspartylglutamate/N-acetylaspartylglutamylglutamate synthase: RIMKLA.
- N-Acetylaspartylglutamylglutamate => N-Acetylaspartylglutamate. N-Acetylaspartylglutamylglutamate + H2O <=> N-Acetylaspartylglutamate + L-Glutamate (R10688, EC 3.4.17.21). Catalysed by glutamate carboxypeptidase II (folate hydrolase 1): FOLH1B.

Compounds on the reference map, across all species
Ammonia; Pyruvate; L-Glutamate; 2-Oxoglutarate; Oxaloacetate; L-Alanine; Succinate; L-Aspartate; L-Glutamine; Fumarate; L-Asparagine; Citrate; Carbamoyl phosphate; Succinate semialdehyde; 4-Aminobutanoate; D-Glucosamine 6-phosphate; D-Aspartate; N-Carbamoyl-L-aspartate; 2-Oxoglutaramate; N-Acetyl-L-aspartate; 2-Oxosuccinamate; 5-Phosphoribosylamine; N-(L-Arginino)succinate; N6-(1,2-Dicarboxyethyl)-AMP; (S)-1-Pyrroline-5-carboxylate; N-Acetylaspartylglutamate; beta-Citryl-L-glutamate; N-Acetylaspartylglutamylglutamate

Modules complete in this genome
- GABA (gamma-Aminobutyrate) shunt (M00027)

Related pathways
- Glycolysis / Gluconeogenesis; Citrate cycle (TCA cycle); Arginine biosynthesis; Purine metabolism; Pyrimidine metabolism; Glycine, serine and threonine metabolism; Arginine and proline metabolism; Histidine metabolism; beta-Alanine metabolism; D-Amino acid metabolism; Glutathione metabolism; Amino sugar and nucleotide sugar metabolism; Pyruvate metabolism; Glyoxylate and dicarboxylate metabolism; Butanoate metabolism; Nicotinate and nicotinamide metabolism; Pantothenate and CoA biosynthesis; Porphyrin metabolism; Nitrogen metabolism
